Pathway: Nitrotoluene degradation - Methanonatronarchaeum sp. AMET-Sl
KEGG pathway meae00633
Organism: Methanonatronarchaeum sp. AMET-Sl (Prokaryotes > Archaea > Methanobacteriota > Methanonatronarchaeum)
Genes are placed on KEGG's reference pathway by orthology. The organism may not use every step.
Class: Metabolism > Xenobiotics biodegradation and metabolism

Reactions:
- 2,4-Diamino-6-nitrotoluene <=> 2,4-Diamino-6-hydroxylaminotoluene (R08034, EC 1.2.7.1, 1.2.7.4). Catalysed by pyruvate ferredoxin oxidoreductase alpha subunit: porA (QEN48_04915); pyruvate ferredoxin oxidoreductase beta subunit: QEN48_04920; pyruvate ferredoxin oxidoreductase delta subunit: QEN48_04910; pyruvate ferredoxin oxidoreductase gamma subunit: QEN48_04905; anaerobic carbon-monoxide dehydrogenase catalytic subunit: cooS (QEN48_03310).

Compounds on the reference map, across all species:
4-Cresol; (S)-Methylmalonate semialdehyde; 2,4-Dinitrotoluene; 2,4-Diaminotoluene; Trinitrotoluene; 4-Hydroxylamino-2,6-dinitrotoluene; 2-Hydroxylamino-4,6-dinitrotoluene; 4-Amino-2,6-dinitrotoluene; 2-Amino-4,6-dinitrotoluene; 2,4-Diamino-6-nitrotoluene; 2,6-Diamino-4-nitrotoluene; 2-Amino-4-nitrotoluene; 2,4-Diamino-6-hydroxylaminotoluene; 2,4,6-Triaminotoluene; 2,4,6-Trihydroxytoluene; 2,4-Dihydroxylamino-6-nitrotoluene; 4-Amino-2-hydroxylamino-6-nitrotoluene; 4,4',6,6'-Tetranitro-2,2'-azoxytoluene; 2,4',6,6'-Tetranitro-2',4-azoxytoluene; 2,2',6,6'-Tetranitro-4,4'-azoxytoluene; 2-Amino-5-hydroxyl-4-hydroxylamino-6-nitrotoluene; 4-Acetamido-2-amino-6-nitrotoluene; 4-Methyl-5-nitrocatechol; 2-Hydroxy-5-methylquinone; 2,4,5-Trihydroxytoluene; cis,cis-2,4-Dihydroxy-5-methyl-6-oxo-2,4-hexadienoate; 4-Amino-2-nitrotoluene

Related pathways:
- Valine, leucine and isoleucine degradation
